Organism: Miscanthus sinensis
Source: MapMan bin assignment (PLAZA 5.0)

20S core particle (45):
Misin04G092000, Misin03G234100, Misin18G001300, Misin02G473300, MisinT011600, Misin01G185900, Misin01G118500, Misin07G078700, Misin19G028100, Misin07G079200, Misin13G155700, Misin18G202600, MisinT440500, Misin19G207300, Misin04G262200, MisinT199700, Misin08G213100, Misin07G064700, MisinT526700, Misin06G297600, Misin04G246600, Misin03G219000, Misin18G029900, Misin08G031200, MisinT475100,
Misin03G070000, Misin07G418900, Misin01G461300, Misin07G260000, Misin07G248600, Misin05G037900, Misin04G240000, Misin18G002100, MisinT515700, Misin04G347800, Misin03G331600, Misin05G306600, Misin01G480100, Misin06G027200, Misin02G170400, Misin18G083100, Misin16G250700, Misin02G106400, Misin04G374700, Misin02G454700

19S regulatory particle (56):
Misin01G004900, Misin01G262900, Misin01G387200, Misin01G417900, Misin01G439400, Misin01G510500, Misin02G134500, Misin02G259100, Misin02G376400, Misin02G417100, Misin02G429200, Misin04G406500, Misin05G123100, Misin06G104700, Misin07G038200, Misin07G081800, Misin07G085700, Misin07G138700, Misin07G140300, Misin07G333300, Misin07G393400, Misin07G516500, Misin07G516700, Misin07G530200, Misin08G038000,
Misin08G080300, Misin08G088100, Misin08G132900, Misin08G190400, Misin08G313300, Misin11G093500, Misin11G118700, Misin11G178000, Misin11G204400, Misin11G262500, Misin12G093000, Misin12G122000, Misin12G211600, Misin12G220700, Misin12G260500, Misin13G054700, Misin13G054800, Misin13G154600, Misin16G032000, Misin16G262100, Misin17G268100, Misin18G079700, Misin18G180500, Misin18G189300, Misin19G059800,
Misin19G179800, MisinT089200, MisinT202500, MisinT273900, MisinT297400, MisinT426500

Regulation (2):
Misin04G315200, Misin03G289900

MapMan bin: Protein homeostasis > ubiquitin-proteasome system > 26S proteasome
Identifier: 19.2.5
Parent bin: Protein homeostasis > ubiquitin-proteasome system
Child terms with annotated genes: Protein homeostasis > ubiquitin-proteasome system > 26S proteasome > 20S core particle (45); Protein homeostasis > ubiquitin-proteasome system > 26S proteasome > 19S regulatory particle (56); Protein homeostasis > ubiquitin-proteasome system > 26S proteasome > regulation (2)
